Organism: Litchfieldella anticariensis FP35 = DSM 16096. Proteins placed by automatic annotation (unreviewed entries).

Other members. Genes: L861_14990 (S2KK66)

Pathway: nitrate reduction (assimilation) (nitrogen metabolism) in Litchfieldella anticariensis FP35 = DSM 16096.
